Tetrahydrofolate interconversion in Pelagimonas phthalicica

Class: One-carbon metabolism. Proteins placed by automatic annotation (unreviewed entries).

Member: D-alanine 2-hydroxymethyltransferase (EC 2.1.2.7). Genes: glyA1_1 (TRP8649_00687, A0A238J8C8)
  (6R)-5,10-methylene-5,6,7,8-tetrahydrofolate + D-alanine + H2O = 2-methylserine + (6S)-5,6,7,8-tetrahydrofolate [RHEA:10064]
Member: glycine hydroxymethyltransferase (EC 2.1.2.1); D-alanine 2-hydroxymethyltransferase (EC 2.1.2.7). Genes: glyA1_2 (TRP8649_01572, A0A238JBD6)
  (6R)-5,10-methylene-5,6,7,8-tetrahydrofolate + glycine + H2O = (6S)-5,6,7,8-tetrahydrofolate + L-serine [RHEA:15481]
  (6R)-5,10-methylene-5,6,7,8-tetrahydrofolate + D-alanine + H2O = 2-methylserine + (6S)-5,6,7,8-tetrahydrofolate [RHEA:10064]
Member: methylenetetrahydrofolate reductase (NADH) (EC 1.5.1.54); methylenetetrahydrofolate reductase [NAD(P)H] (EC 1.5.1.20). Genes: metF (TRP8649_03193, A0A238JGI4)
  (6S)-5-methyl-5,6,7,8-tetrahydrofolate + NAD(+) = (6R)-5,10-methylene-5,6,7,8-tetrahydrofolate + NADH + H(+) [RHEA:19821]
Member: formate--tetrahydrofolate ligase (EC 6.3.4.3). Genes: fhs (TRP8649_04162, A0A238JJB7)
  (6S)-5,6,7,8-tetrahydrofolate + formate + ATP = (6R)-10-formyltetrahydrofolate + ADP + phosphate [RHEA:20221]
Member: methylenetetrahydrofolate dehydrogenase (NADP(+)) (EC 1.5.1.5); methenyltetrahydrofolate cyclohydrolase (EC 3.5.4.9). Genes: folD_1 (TRP8649_04164, A0A238JIJ5)
  (6R)-5,10-methylene-5,6,7,8-tetrahydrofolate + NADP(+) = (6R)-5,10-methenyltetrahydrofolate + NADPH [RHEA:22812]
  (6R)-5,10-methenyltetrahydrofolate + H2O = (6R)-10-formyltetrahydrofolate + H(+) [RHEA:23700]
Member: methenyltetrahydrofolate cyclohydrolase (EC 3.5.4.9); methylenetetrahydrofolate dehydrogenase (NADP(+)) (EC 1.5.1.5). Genes: folD_2 (TRP8649_04165, A0A238JHV3)
  (6R)-5,10-methenyltetrahydrofolate + H2O = (6R)-10-formyltetrahydrofolate + H(+) [RHEA:23700]
  (6R)-5,10-methylene-5,6,7,8-tetrahydrofolate + NADP(+) = (6R)-5,10-methenyltetrahydrofolate + NADPH [RHEA:22812]
